Organism: Dinoponera quadriceps. Proteins placed by automatic annotation (unreviewed entries).

Sub-pathway: malonyl-CoA from acetyl-CoA
Step 1 of 1: biotin carboxylase (EC 6.3.4.14); acetyl-CoA carboxylase (EC 6.4.1.2). Genes: LOC106749389 (A0A6P3Y0D6)
  N(6)-biotinyl-L-lysyl-[protein] + hydrogencarbonate + ATP = N(6)-carboxybiotinyl-L-lysyl-[protein] + ADP + phosphate + H(+) [RHEA:13501]
  hydrogencarbonate + acetyl-CoA + ATP = malonyl-CoA + ADP + phosphate + H(+) [RHEA:11308]

Pathway: malonyl-CoA biosynthesis (lipid metabolism) in Dinoponera quadriceps.
